Pathway: Steroid degradation - Achromobacter sp. B7
KEGG pathway achb00984
Organism: Achromobacter sp. B7 (Prokaryotes > Bacteria > Betaproteobacteria > Achromobacter)
Projected from a reference pathway through KEGG orthologs, so not all of it need apply to this organism.
Class: Metabolism > Xenobiotics biodegradation and metabolism

## Reactions
* 3-[(3aS,4S,5R,7aS)-5-Hydroxy-7a-methyl-1-oxooctahydro-1H-inden-4-yl]-3-oxopropanoyl-CoA => Acetyl-CoA + (3aS,4S,5R,7aS)-5-Hydroxy-7a-methyl-1-oxooctahydro-1H-indene-4-carboxyl-CoA. 3-[(3aS,4S,5R,7aS)-5-Hydroxy-7a-methyl-1-oxooctahydro-1H-inden-4-yl]-3-oxopropanoyl-CoA + CoA <=> (3aS,4S,5R,7aS)-5-Hydroxy-7a-methyl-1-oxooctahydro-1H-indene-4-carboxyl-CoA + Acetyl-CoA (R13479, EC 2.3.1.16). Catalysed by acetyl-CoA acyltransferase: DVB37_11710, DVB37_15895, DVB37_18255, DVB37_26005.
* 9-Carboxy-6-methyl-3,7-dioxononanoyl-CoA => Acetyl-CoA + 7-Carboxy-4-methyl-5-oxoheptanoyl-CoA. 9-Carboxy-6-methyl-3,7-dioxononanoyl-CoA + CoA <=> 7-Carboxy-4-methyl-5-oxoheptanoyl-CoA + Acetyl-CoA (R13483, EC 2.3.1.16). Catalysed by acetyl-CoA acyltransferase: DVB37_11710, DVB37_15895, DVB37_18255, DVB37_26005.
* (2E)-7-Carboxy-4-methyl-5-oxohept-2-enoyl-CoA => 7-Carboxy-3-hydroxy-4-methyl-5-oxoheptanoyl-CoA. (2E)-7-Carboxy-4-methyl-5-oxohept-2-enoyl-CoA + H2O <=> 7-Carboxy-3-hydroxy-4-methyl-5-oxoheptanoyl-CoA (R13485, EC 4.2.1.-). Catalysed by enoyl-CoA hydratase: DVB37_17810.
* (25R)-3-Oxocholest-4-en-26-oyl-CoA <=> (25S)-3-Oxocholest-4-en-26-oyl-CoA (R13462, EC 5.1.99.4). Catalysed by alpha-methylacyl-CoA racemase: DVB37_20010.
* 3,24-Dioxocholest-4-en-26-oyl-CoA => Propanoyl-CoA + 3-Oxochol-4-en-24-oyl-CoA. 3,24-Dioxocholest-4-en-26-oyl-CoA + CoA <=> 3-Oxochol-4-en-24-oyl-CoA + Propanoyl-CoA (R13467, EC 2.3.1.16). Catalysed by acetyl-CoA acyltransferase: DVB37_11710, DVB37_15895, DVB37_18255, DVB37_26005.
* 3,22-Dioxochol-4-en-24-oyl-CoA => Acetyl-CoA + 3-Oxopregnene-20-carboxyl-CoA. 3,22-Dioxochol-4-en-24-oyl-CoA + CoA <=> 3-Oxopregnene-20-carboxyl-CoA + Acetyl-CoA (R13471, EC 2.3.1.16). Catalysed by acetyl-CoA acyltransferase: DVB37_11710, DVB37_15895, DVB37_18255, DVB37_26005.
